One subsystem of AGORA2 Paraburkholderia sediminicola LMG 24238, a genome-scale metabolic model of Paraburkholderia sediminicola LMG 24238, version 2.01: 30 reactions and 19 genes.
Reactions are grouped by the subsystem they have in other AGORA2 strains.

- D-Arabinose 5-phosphate + Water + Phosphoenolpyruvate ⇌ 3-Deoxy-D-manno-octulosonate 8-phosphate + hydrogenphosphate in the cytoplasm. 3-deoxy-D-manno-octulosonic-acid 8-phosphate synthease, reversible (EC 2.5.1.55), encoded by BLT79_RS05120.
- Water + 3-Deoxy-D-manno-octulosonate 8-phosphate → 3-Deoxy-D-manno-2-octulosonate + hydrogenphosphate in the cytoplasm. 3-deoxy-manno-octulosonate-8-phosphatase (EC 3.1.3.45), encoded by BLT79_RS14480.
- CTP + 3-Deoxy-D-manno-2-octulosonate → CMP-3-deoxy-D-manno-octulosonate + Diphosphate in the cytoplasm. 3-deoxy-manno-octulosonate cytidylyltransferase (EC 2.7.7.38), encoded by BLT79_RS02055.
- CMP-3-deoxy-D-manno-octulosonate + KDO-lipid IV(A) ⇌ CMP + proton + KDO(2)-lipid IV(A) in the cytoplasm. 3-deoxy-D-manno-octulosonic acid transferase (EC 2.4.99.13), no gene assigned.
- Dodecanoyl-ACP (n-C12:0ACP) + KDO(2)-lipid IV(A) → acyl carrier protein + KDO(2)-lipid IV(A) with laurate in the cytoplasm. Endotoxin Synthesis (lauroyl transferase) (EC 2.3.1.-), encoded by BLT79_RS23270 or BLT79_RS19080.
- KDO(2)-lipid IV(A) with laurate + Myristoyl-ACP (n-C14:0ACP) → acyl carrier protein + KDO(2)-lipid (A) in the cytoplasm. Endotoxin Synthesis (myristoyl transferase) (EC 2.3.1.-), no gene assigned.
- ADP-L-glycero-D-manno-heptose + KDO(2)-lipid (A) → ADP + proton + heptosyl-kdo2-lipidA in the cytoplasm. heptosyltransferase I (LPS core synthesis) (EC 2.4.1.-), encoded by BLT79_RS26440 or BLT79_RS21475.
- ADP-L-glycero-D-manno-heptose + heptosyl-kdo2-lipidA → ADP + proton + heptosyl-heptosyl-kdo2-lipidA in the cytoplasm. heptosyltransferase II (LPS core synthesis) (EC 2.4.1.-), encoded by BLT79_RS13715 or BLT79_RS23555 or BLT79_RS23540.
- ATP + heptosyl-heptosyl-kdo2-lipidA → ADP + proton + phospho-heptosyl-heptosyl-kdo2-lipidA in the cytoplasm. LPS heptose kinase I (LPS core synthesis) (EC 2.7.1.166), no gene assigned.
- ADP-L-glycero-D-manno-heptose + phospho-heptosyl-heptosyl-kdo2-lipidA → ADP + proton + heptosyl-phospho-heptosyl-heptosyl-kdo2-lipidA in the cytoplasm. heptosyltransferase III (LPS core synthesis) (EC 2.4.1.-), no gene assigned.
- ATP + heptosyl-phospho-heptosyl-heptosyl-kdo2-lipidA → ADP + proton + phospho-heptosyl-phospho-heptosyl-heptosyl-kdo2-lipidA in the cytoplasm. LPS heptose kinase II (LPS core synthesis) (EC 2.7.1.167), no gene assigned.
- CMP-3-deoxy-D-manno-octulosonate + phospho-heptosyl-phospho-heptosyl-heptosyl-kdo2-lipidA → CMP + proton + kdo-phospho-heptosyl-phospho-heptosyl-heptosyl-kdo2-lipidA in the cytoplasm. 3-deoxy-D-manno-octulosonic acid transferase III (LPS core biosynthesis) (EC 2.4.99.12), no gene assigned.
- dTDP-L-rhamnose + kdo-phospho-heptosyl-phospho-heptosyl-heptosyl-kdo2-lipidA → dTDP + proton + inner core oligosaccharide lipid A (E coli) in the cytoplasm. rhamnosyltransferase I (LPS core biosynthesis) (EC 2.4.1.-), no gene assigned.
- inner core oligosaccharide lipid A (E coli) + UDPglucose → glucosyl-inner core oligosaccharide lipid A + proton + UDP in the cytoplasm. glucosyltransferase I (LPS core synthesis) (EC 2.4.1.-), no gene assigned.
- glucosyl-inner core oligosaccharide lipid A + UDPglucose → galactosyl-glucosyl-inner core oligosaccharide lipid A + proton + UDP in the cytoplasm. galactosyltransferase I (LPS core synthesis) (EC 2.4.1.-), no gene assigned.
- galactosyl-glucosyl-inner core oligosaccharide lipid A + UDPglucose → glucosyl-galactosyl-glucosyl-inner core oligosaccharide lipid A + proton + UDP in the cytoplasm. glucosyltransferase II (LPS core synthesis) (EC 2.4.1.-), no gene assigned.
- glucosyl-galactosyl-glucosyl-inner core oligosaccharide lipid A + UDPglucose → glucosyl-glucosyl-galactosyl-glucosyl-inner core oligosaccharide lipid A + proton + UDP in the cytoplasm. glucosyltransferase III (LPS core synthesis) (EC 2.4.1.-), no gene assigned.
- ADP-L-glycero-D-manno-heptose + glucosyl-glucosyl-galactosyl-glucosyl-inner core oligosaccharide lipid A → ADP + core oligosaccharide lipid A + proton in the cytoplasm. heptosyltransferase IV (LPS core synthesis) (EC 2.4.1.56), no gene assigned.
- CMP-3-deoxy-D-manno-octulosonate + 2,3,23-Tetrakis(beta-hydroxymyristoyl)-D-glucosaminyl-1,6-beta-D-glucosamine 1,4-bisphosphate → CMP + proton + KDO-lipid IV(A) in the cytoplasm. 3-deoxy-D-manno-octulosonic acid transferase (EC 2.4.99.12), no gene assigned.
- Sedoheptulose 7-phosphate ⇌ D-Glycero-D-manno-heptose 7-phosphate in the cytoplasm. sedoheptulose 7-phosphate isomerase (reversible) (EC 5.3.1.-), no gene assigned.
- ATP + D-Glycero-D-manno-heptose 7-phosphate → ADP + D-Glycero-D-manno-heptose 1,7-bisphosphate + proton in the cytoplasm. D-glycero-D-manno-heptose 7-phosphate kinase (EC 2.7.1.167, 2.7.7.70), no gene assigned.
- D-Glycero-D-manno-heptose 1,7-bisphosphate + Water → D-Glycero-D-manno-heptose 1-phosphate + hydrogenphosphate in the cytoplasm. D-glycero-D-manno-heptose 1,7-bisphosphate phosphatase (EC 3.1.3.82, 3.1.3.83), encoded by BLT79_RS23535.
- ATP + D-Glycero-D-manno-heptose 1-phosphate + proton → ADP-D-glycero-D-manno-heptose + Diphosphate in the cytoplasm. D-glycero-D-manno-hepose 1-phosphate adenyltransferase (EC 2.7.1.167, 2.7.7.70), no gene assigned.
- ADP-D-glycero-D-manno-heptose → ADP-L-glycero-D-manno-heptose in the cytoplasm. ADP-D-glycero-D-manno-heptose epimerase (EC 5.1.3.20), encoded by BLT79_RS03100.
- dTDP-4-dehydro-6-deoxy-L-mannose(2-) + proton + Nicotinamide adenine dinucleotide phosphate - reduced ⇌ dTDP-L-rhamnose + Nicotinamide adenine dinucleotide phosphate in the cytoplasm. dTDP-4-dehydrorhamnose reductase, reversible (EC 1.1.1.133), encoded by BLT79_RS23840 or BLT79_RS25350.
- Water + UDP-3-O-(3-hydroxytetradecanoyl)-N-acetylglucosamine → Acetate + UDP-3-O-(3-hydroxytetradecanoyl)-D-glucosamine in the cytoplasm. UDP-3-O-acetylglucosamine deacetylase (EC 3.5.1.108), encoded by BLT79_RS24445.
- (R)-3-Hydroxytetradecanoyl-[acyl-carrier protein] + UDP-3-O-(3-hydroxytetradecanoyl)-D-glucosamine → acyl carrier protein + proton + UDP-2,3-bis(3-hydroxytetradecanoyl)glucosamine in the cytoplasm. UDP-3-O-(3-hydroxymyristoyl)glucosamine acyltransferase (EC 2.3.1.191), encoded by BLT79_RS07325.
- 2,3-Bis(3-hydroxytetradecanoyl)-beta-D-glucosaminyl 1-phosphate + UDP-2,3-bis(3-hydroxytetradecanoyl)glucosamine → proton + Lipid A Disaccharide + UDP in the cytoplasm. Lipid A disaccaride synthase (EC 2.4.1.182), encoded by BLT79_RS07340.
- ATP + Lipid A Disaccharide → ADP + proton + 2,3,23-Tetrakis(beta-hydroxymyristoyl)-D-glucosaminyl-1,6-beta-D-glucosamine 1,4-bisphosphate in the cytoplasm. Tetraacyldisaccharide 4kinase (EC 2.7.1.130), encoded by BLT79_RS02065.
- Water + UDP-2,3-bis(3-hydroxytetradecanoyl)glucosamine → 2 proton + 2,3-Bis(3-hydroxytetradecanoyl)-beta-D-glucosaminyl 1-phosphate + UMP in the cytoplasm. UDP-sugar hydrolase (EC 3.6.1.45), encoded by BLT79_RS05360.

Subsystem: Lipopolysaccharide biosynthesis